Organism: Cenchrus purpureus
Source: MapMan bin assignment (PLAZA 5.0)

Genes assigned to this bin (3):
- GWHGAORA016114
- GWHGAORA023650
- GWHGAORA016112

MapMan bin: Protein homeostasis > ubiquitin-proteasome system > ubiquitin-fold protein conjugation > Cullin-based ubiquitylation complexes > CUL3-BTB E3 ubiquitin ligase complexes > BTB/POZ substrate adaptor activities > substate adaptor (LRB)
Identifier: 19.2.2.8.2.2.2
Parent bin: Protein homeostasis > ubiquitin-proteasome system > ubiquitin-fold protein conjugation > Cullin-based ubiquitylation complexes > CUL3-BTB E3 ubiquitin ligase complexes > BTB/POZ substrate adaptor activities
